Organism: Pararhodospirillum photometricum DSM 122. Proteins placed by automatic annotation (unreviewed entries).

Sub-pathway: L-threonine from L-aspartate
Step 1 of 5: aspartate kinase (EC 2.7.2.4). Genes: RSPPHO_00219 (H6SMW9)
  L-aspartate + ATP = 4-phospho-L-aspartate + ADP [RHEA:23776]
Step 2 of 5: aspartate-semialdehyde dehydrogenase (EC 1.2.1.11). Genes: asd (RSPPHO_02717, H6SNL2)
  L-aspartate 4-semialdehyde + phosphate + NADP(+) = 4-phospho-L-aspartate + NADPH + H(+) [RHEA:24284]
Step 4 of 5: homoserine kinase (EC 2.7.1.39). Genes: thrB (RSPPHO_02684, H6SNH9)
  L-homoserine + ATP = O-phospho-L-homoserine + ADP + H(+) [RHEA:13985]

Not placed at a step:
Other members. Genes: RSPPHO_01286 (H6SSN3)

Pathway: L-threonine biosynthesis (amino-acid biosynthesis) in Pararhodospirillum photometricum DSM 122.
